suberin monomers biosynthesis

Organism: Zea mays CML277
Source: MaizeGDB_E2P2_CML277 E2P2 pathway table (computationally predicted pathway/genome database)

Identifier: PWY-1121
Pathway class: Metabolic Clusters; Plant Cell Structures
Linked pathways: docosanoyl-CoA -> very long chain fatty acid biosynthesis II; palmitoyl-CoA -> palmitate biosynthesis II (bacteria and plants); oleoyl-CoA -> oleate biosynthesis I (plants); L-phenylalanine -> L-phenylalanine biosynthesis II
Evidence in the reference record: experimental
References: PMID 19525321

Summary (from the reference record of this pathway):
Suberin is a polymeric plant cell wall constituent mainly found in the epidermal tissues of underground plant parts. Suberin consists of two domains, a polyaromatic and a polyaliphatic domain. The polyaromatics are predominately located within the primary cell wall, and the polyaliphatics are located between the primary cell wall and the plasmalemma. The two domains are supposed to be cross-linked. The exact qualitative and quantitative composition of suberin monomers varies in different species. The major monomers found in the potato tuber polyaliphatics are ω-hydroxyacids (mainly 18-hydroxyoleate) and α,ω-diacids (mainly octadecenedioate). The monomers of the polyaromatics are hydroxycinnamic acids and derivatives. N-feruloyltyramine is a major aromatic monomer found in suberized potato tubers. In addition to the aromatics and aliphatics components, glycerol has been reported a major suberin component in potato. The role of glycerol is proposed to interlink aliphatic monomers, and possibly also to link polyaliphatics to polyaromatics, during suberin polymer assembly. The polymerization step of aromatic monomers has been shown to involve a peroxidase reaction. Note that the biosynthesis of suberin aliphatic monomers shares the same upstream reactions with cutin biosynthesis, and the biosynthesis of aromatics shares the same upstream reactions with lignin biosynthesis. Although both suberin and cutin contain aliphatic monomers, suberin differs from cutin by the chain length of aliphatic monomers, which can range from C16 to C32. The pathway depicted here represents the biosynthesis of the major suberin monomers, namely 18-hydroxyoleate, octadecenedioate, and N-feruloyltyramine, characterized in potato, as well as very long chain aliphatic monomers found in many plants.

Reaction steps:
1. L-phenylalanine => trans-cinnamate + ammonium (EC 4.3.1.25, 4.3.1.24; PHENYLALANINE-AMMONIA-LYASE-RXN)
   no enzyme is linked to this step in the database
2. H+ + trans-cinnamate + dioxygen + NADPH => H2O + NADP+ + 4-coumarate (EC 1.14.13.11; TRANS-CINNAMATE-4-MONOOXYGENASE-RXN)
   no enzyme is linked to this step in the database
3. H+ + 4-coumarate + NADPH + dioxygen => trans-caffeate + H2O + NADP+ (EC 1.14.14.96; RXN-1103)
   no enzyme is linked to this step in the database
4. trans-caffeate + coenzyme A + ATP => (E)-caffeoyl-CoA + AMP + diphosphate (EC 6.2.1.12; RXN-1126)
   enzyme: 4-coumarate--CoA ligase, encoded by Zm00024ab002510, Zm00024ab004470, Zm00024ab041220, Zm00024ab159510, Zm00024ab181200, Zm00024ab191250, Zm00024ab237410, Zm00024ab304230, Zm00024ab397520, Zm00024ab412300
5. S-adenosyl-L-methionine + (E)-caffeoyl-CoA => H+ + feruloyl-CoA + S-adenosyl-L-homocysteine (EC 2.1.1.104; CAFFEOYL-COA-O-METHYLTRANSFERASE-RXN)
   enzyme: caffeoyl-CoA O-methyltransferase, encoded by Zm00024ab202760, Zm00024ab202770, Zm00024ab267630, Zm00024ab276520, Zm00024ab383850, Zm00024ab425750
6. S-adenosyl-L-methionine + trans-caffeate => H+ + ferulate + S-adenosyl-L-homocysteine (EC 2.1.1.68; RXN-1104)
   enzyme: caffeate O-methyltransferase, encoded by Zm00024ab175350
   follows step 3
7. ferulate + ATP + coenzyme A => feruloyl-CoA + AMP + diphosphate (EC 6.2.1.34; 6.2.1.34-RXN)
   no enzyme is linked to this step in the database
8. feruloyl-CoA + tyramine => H+ + N-feruloyltyramine + coenzyme A (EC 2.3.1.110; TYRAMINE-N-FERULOYLTRANSFERASE-RXN)
   no enzyme is linked to this step in the database
   follows step 5
9. oleoyl-CoA + H2O => H+ + oleate + coenzyme A (EC 3.1.2.2; RXN-9666)
   enzyme: palmitoyl-CoA hydrolase, encoded by Zm00024ab104510, Zm00024ab148130, Zm00024ab439720
10. oleate + dioxygen + a reduced [NADPH-hemoprotein reductase] => 18-hydroxyoleate + an oxidized [NADPH-hemoprotein reductase] + H2O (EC 1.14.14.80; RXN-16400)
   no enzyme is linked to this step in the database
11. 18-hydroxyoleate + NADP+ => 18-oxo-oleate + NADPH + H+ (EC 1.1.1; RXN-16416)
   no enzyme is linked to this step in the database
12. 18-oxo-oleate + NADP+ + H2O => α,ω-9Z-octadecenedioate + NADPH + 2 H+ (EC 1.2.1; RXN-16417)
   no enzyme is linked to this step in the database
13. α,ω-9Z-octadecenedioate + coenzyme A + ATP => ω-carboxy-(9Z)-octadec-9-enoyl-CoA + diphosphate + AMP (EC 6.2.1.3; RXN-16418)
   no enzyme is linked to this step in the database
14. palmitoyl-CoA + H2O => H+ + palmitate + coenzyme A (EC 3.1.2.2; PALMITOYL-COA-HYDROLASE-RXN)
   no enzyme is linked to this step in the database
15. palmitate + dioxygen + a reduced [NADPH-hemoprotein reductase] => 16-hydroxypalmitate + an oxidized [NADPH-hemoprotein reductase] + H2O (EC 1.14.14.80; RXN-16398)
   no enzyme is linked to this step in the database
16. 16-hydroxypalmitate + coenzyme A + ATP => 16-hydroxypalmitoyl-CoA + diphosphate + AMP (EC 6.2.1.3; RXN-16389)
   enzyme: long-chain-fatty-acid--CoA ligase, encoded by Zm00024ab041220, Zm00024ab084260, Zm00024ab095360, Zm00024ab120850, Zm00024ab134400, Zm00024ab140010, Zm00024ab154960, Zm00024ab159380, Zm00024ab160800, Zm00024ab185430, Zm00024ab199160, Zm00024ab199930, Zm00024ab204200, Zm00024ab205290, Zm00024ab223860, Zm00024ab231660, Zm00024ab384670, Zm00024ab402190, Zm00024ab413990, Zm00024ab417070, Zm00024ab421790, Zm00024ab426870, Zm00024ab444690
17. docosanoyl-CoA + NADPH + dioxygen + H+ => 22-hydroxy-docosanoyl-CoA + NADP+ + H2O (EC 1.14.13; RXN-12155)
   no enzyme is linked to this step in the database
18. 22-hydroxy-docosanoyl-CoA + NADP+ => 22-oxo-docosanoyl-CoA + NADPH + H+ (EC 1.1.1; RXN-12156)
   no enzyme is linked to this step in the database
19. 22-oxo-docosanoyl-CoA + NADP+ + H2O => 22-carboxy-docosanoyl-CoA + NADPH + 2 H+ (EC 1.2.1; RXN-12157)
   no enzyme is linked to this step in the database

Genes (42): Zm00024ab002510, Zm00024ab004470, Zm00024ab041220, Zm00024ab159510, Zm00024ab181200, Zm00024ab191250, Zm00024ab237410, Zm00024ab304230, Zm00024ab397520, Zm00024ab412300, Zm00024ab202760, Zm00024ab202770, Zm00024ab267630, Zm00024ab276520, Zm00024ab383850, Zm00024ab425750, Zm00024ab175350, Zm00024ab104510, Zm00024ab148130, Zm00024ab439720, Zm00024ab084260, Zm00024ab095360, Zm00024ab120850, Zm00024ab134400, Zm00024ab140010, Zm00024ab154960, Zm00024ab159380, Zm00024ab160800, Zm00024ab185430, Zm00024ab199160, Zm00024ab199930, Zm00024ab204200, Zm00024ab205290, Zm00024ab223860, Zm00024ab231660, Zm00024ab384670, Zm00024ab402190, Zm00024ab413990, Zm00024ab417070, Zm00024ab421790, Zm00024ab426870, Zm00024ab444690
